Pathway: Fluorobenzoate degradation - Paracidovorax citrulli
KEGG pathway aav00364
Organism: Paracidovorax citrulli (Prokaryotes > Bacteria > Betaproteobacteria > Paracidovorax)
Projected from a reference pathway through KEGG orthologs, so not all of it need apply to this organism.
Class: Metabolism > Xenobiotics biodegradation and metabolism

Reactions:
5-Fluoromuconolactone => 2-Maleylacetate. 5-Fluoromuconolactone + H2O <=> 2-Maleylacetate + Hydrofluoric acid (R08120, EC 3.1.1.45). Catalysed by carboxymethylenebutenolidase: Aave_1943.
3-Fluoro-cis,cis-muconate <=> 4-Fluoromuconolactone (R08116, EC 5.5.1.1). Catalysed by muconate cycloisomerase: Aave_0199.
4-Fluoromuconolactone => 2-Maleylacetate. 4-Fluoromuconolactone + H2O <=> 2-Maleylacetate + Hydrofluoric acid (R08121, EC 3.1.1.45). Catalysed by carboxymethylenebutenolidase: Aave_1943.

Other genes on the map:
Aave_0321: Carboxymethylenebutenolidase
